# Propanoate metabolism - Pollicipes pollicipes (gooseneck barnacle)
KEGG pathway ppoi00640
Organism: Pollicipes pollicipes (gooseneck barnacle) (Eukaryotes > Animals > other Arthropods > Crustaceans)
The steps and any description are KEGG's general ones. This genome's genes are matched to them by orthology.
Class: Metabolism > Carbohydrate metabolism

## Propanoyl-CoA metabolism, propanoyl-CoA => succinyl-CoA (module M00741, complete in this genome)
1) Propanoyl-CoA => (S)-Methylmalonyl-CoA. ATP + Propanoyl-CoA + HCO3- <=> ADP + Orthophosphate + (S)-Methylmalonyl-CoA (R01859, EC 6.4.1.3). Catalysed by propionyl-CoA carboxylase alpha subunit: 119096249, 119096250, 119097097; propionyl-CoA carboxylase beta subunit: 119109166, 119109856.
2) (S)-Methylmalonyl-CoA <=> (R)-Methylmalonyl-CoA. (R)-Methylmalonyl-CoA <=> (S)-Methylmalonyl-CoA (R02765, EC 5.1.99.1). Catalysed by methylmalonyl-CoA/ethylmalonyl-CoA epimerase: 119090436, 119090529.
3) (R)-Methylmalonyl-CoA <=> Succinyl-CoA (R00833, EC 5.4.99.2). Catalysed by methylmalonyl-CoA mutase: 119109687, 119110183, 119110627.

## Malonate semialdehyde pathway, propanoyl-CoA => acetyl-CoA (module M00013, partly present)
1) Propanoyl-CoA <=> Propenoyl-CoA. Electron-transferring flavoprotein + Propanoyl-CoA <=> Reduced electron-transferring flavoprotein + Propenoyl-CoA (R04432, EC 1.3.8.1). Catalysed by butyryl-CoA dehydrogenase: Arc42 (119098731). Alternatively: Propanoyl-CoA + Oxygen <=> Propenoyl-CoA + Hydrogen peroxide (R12356, EC 1.3.3.6). Catalysed by acyl-CoA oxidase: 119091994, ACOX1 (119103556), 119112728.
2) Propenoyl-CoA <=> 3-Hydroxypropionyl-CoA. 3-Hydroxypropionyl-CoA <=> Propenoyl-CoA + H2O (R03045, EC 4.2.1.17). Catalysed by enoyl-CoA hydratase: 119092423, 119095333, 119095334, 119096091, 119107045; enoyl-CoA hydratase / long-chain 3-hydroxyacyl-CoA dehydrogenase: Mtpalpha (119089474).
3) 3-Hydroxypropionyl-CoA => 3-Hydroxypropanoate. 3-Hydroxypropanoate + CoA <=> 3-Hydroxypropionyl-CoA + H2O (R03158, EC 3.1.2.4). Catalysed by 3-hydroxyisobutyryl-CoA hydrolase: 119090683, 119093059.
4) 3-Hydroxypropanoate <=> 3-Oxopropanoate. Reaction R01608. No gene is listed for this step.
5) 3-Oxopropanoate => Acetyl-CoA. 3-Oxopropanoate + CoA + NAD+ <=> Acetyl-CoA + CO2 + NADH + H+ (R00705, EC 1.2.1.18, 1.2.1.27). Catalysed by malonate-semialdehyde dehydrogenase (acetylating) / methylmalonate-semialdehyde dehydrogenase: 119093224, 119093358. Alternatively: 3-Oxopropanoate + CoA + NADP+ <=> Acetyl-CoA + CO2 + NADPH + H+ (R00706, EC 1.2.1.18). Catalysed by malonate-semialdehyde dehydrogenase (acetylating) / methylmalonate-semialdehyde dehydrogenase: 119093224, 119093358.

## Further reactions
Propanoyl-CoA <=> Propionyladenylate. Propionyladenylate + CoA <=> AMP + Propanoyl-CoA (R00926, EC 6.2.1.1). Catalysed by acetyl-CoA synthetase: 119099256, 119103660, 119103671, 119105811.
Propionyladenylate <=> Propanoate. ATP + Propanoate <=> Diphosphate + Propionyladenylate (R01354, EC 6.2.1.1). Catalysed by acetyl-CoA synthetase: 119099256, 119103660, 119103671, 119105811.
Thiamin diphosphate + 2-Oxobutanoate => 2-(alpha-Hydroxypropyl)thiamine diphosphate. 2-Oxobutanoate + Thiamin diphosphate <=> 2-(alpha-Hydroxypropyl)thiamine diphosphate + CO2 (R10996, EC 1.2.4.4). Catalysed by 2-oxoisovalerate dehydrogenase E1 component subunit alpha: BckdhA (119093644); 2-oxoisovalerate dehydrogenase E1 component subunit beta: 119095439, 119096108.
2-(alpha-Hydroxypropyl)thiamine diphosphate + Enzyme N6-(lipoyl)lysine <=> Enzyme N6-(S-propyldihydrolipoyl)lysine + Thiamin diphosphate (R10997, EC 1.2.4.4). Catalysed by 2-oxoisovalerate dehydrogenase E1 component subunit alpha: BckdhA; 2-oxoisovalerate dehydrogenase E1 component subunit beta: 119095439, 119096108.
Enzyme N6-(S-propyldihydrolipoyl)lysine => Enzyme N6-(dihydrolipoyl)lysine + Propanoyl-CoA. Propanoyl-CoA + Enzyme N6-(dihydrolipoyl)lysine <=> CoA + Enzyme N6-(S-propyldihydrolipoyl)lysine (R10998, EC 2.3.1.168). Catalysed by 2-oxoisovalerate dehydrogenase E2 component (dihydrolipoyl transacylase): 119102332, 119103749.
Enzyme N6-(dihydrolipoyl)lysine => Enzyme N6-(lipoyl)lysine. Enzyme N6-(dihydrolipoyl)lysine + NAD+ <=> Enzyme N6-(lipoyl)lysine + NADH + H+ (R07618, EC 1.8.1.4). Catalysed by dihydrolipoyl dehydrogenase: 119089734.
beta-Alanine <=> 3-Oxopropanoate. beta-Alanine + 2-Oxoglutarate <=> 3-Oxopropanoate + L-Glutamate (R00908, EC 2.6.1.19). Catalysed by 4-aminobutyrate aminotransferase / (S)-3-amino-2-methylpropionate transaminase: 119094918, 119095635, 119095637.
Acetyl-CoA => Malonyl-CoA. ATP + Acetyl-CoA + HCO3- <=> ADP + Orthophosphate + Malonyl-CoA (R00742, EC 6.4.1.2). Catalysed by acetyl-CoA carboxylase / biotin carboxylase 1: ACC (119107492).
Malonyl-CoA => Acetyl-CoA. Malonyl-CoA <=> Acetyl-CoA + CO2 (R00233, EC 4.1.1.9). Catalysed by malonyl-CoA decarboxylase: 119099968.
(S)-Methylmalonyl-CoA => Propanoyl-CoA. (S)-Methylmalonyl-CoA <=> Propanoyl-CoA + CO2 (R00923, EC 4.1.1.-). Catalysed by ethylmalonyl-CoA/methylmalonyl-CoA decarboxylase: 119099484.
(S)-Methylmalonate semialdehyde => Propanoyl-CoA. (S)-Methylmalonate semialdehyde + CoA + NAD+ <=> Propanoyl-CoA + CO2 + NADH + H+ (R00935, EC 1.2.1.27). Catalysed by malonate-semialdehyde dehydrogenase (acetylating) / methylmalonate-semialdehyde dehydrogenase: 119093224, 119093358.
Succinate <=> Succinyl-CoA. GTP + Succinate + CoA <=> GDP + Orthophosphate + Succinyl-CoA (R00432, EC 6.2.1.4). Catalysed by succinyl-CoA synthetase alpha subunit: 119104342; succinyl-CoA synthetase beta subunit: ScsbetaA (119097466), ScsbetaG (119107900).

## Modules complete in this genome
Propanoyl-CoA metabolism, propanoyl-CoA => succinyl-CoA (M00741)
